Flt4
Organism: Rattus norvegicus (translated from human by orthology)
Identifier: Q91ZT1
Protein name: Vascular endothelial growth factor receptor 3

Regulation collected from pathway and interaction resources:
1. Phosphorylation at Tyr830 by Src [SIGNOR; PMID 20431062]
2. Phosphorylation at Tyr833 by Src [SIGNOR; PMID 20431062]
3. Phosphorylation at His853 by Src [SIGNOR; PMID 20431062]
4. Phosphorylation at Tyr1063 by Src [PhosphoSite, SIGNOR, dbPTM, phosphoELM; PMID 20431062, 16076871, 18083107]
5. Phosphorylation at Tyr1230 by Flt4 [SIGNOR; PMID 12881528]
6. Phosphorylation at Tyr1231 by Flt4 [SIGNOR; PMID 12881528]
7. Phosphorylation at Tyr1265 by Flt4 [SIGNOR; PMID 12881528]
8. Phosphorylation at Tyr1333 by Src [SIGNOR; PMID 20431062]; Flt4 [SIGNOR; PMID 12881528]
9. Phosphorylation at Tyr1337 by Src [SIGNOR; PMID 20431062]; Flt4 [SIGNOR; PMID 12881528]